Path2Models BMID000000142240: Propanoate metabolism
Organism: Ajellomyces capsulata (strain NAm1 / WU24)
16 reactions and 13 genes.
The model assigns no subsystems; reactions are grouped by the KEGG pathway of their KEGG reaction, so a group may be only a fragment of its pathway. Arrows are two-way because the pipeline did not curate directions.

- CoA + acetoacetyl-CoA(4-) <-> 2 acetyl-CoA(4-) in the intracellular. Acetyl-CoA:acetyl-CoA C-acetyltransferase (EC 2.3.1.16, 2.3.1.9), encoded by HCAG_08621.
- CoA + 3-oxopropanoate + NAD(+) <-> NADH(2-) + CO(2) + acetyl-CoA(4-) in the intracellular. 3-Oxopropanoate:NAD+ oxidoreductase (decarboxylating, CoA-acetylating) (EC 1.2.1.-, 1.2.1.18, 1.2.1.27), encoded by HCAG_06059.
- CO(2) + acetyl-CoA(4-) + NADPH <-> CoA + 3-oxopropanoate + NADP(+) in the intracellular. 3-Oxopropanoate:NADP+ oxidoreductase (decarboxylating, CoA-acetylating) (EC 1.2.1.-, 1.2.1.18), encoded by HCAG_06059.
- 3-oxopropanoate + L-glutamate <-> beta-alanine zwitterion + 2-oxoglutarate in the intracellular. beta-alanine:2-oxoglutarate aminotransferase (EC 2.6.1.19, 2.6.1.55), encoded by HCAG_08375.
- 3-oxopropanoate + L-alanine zwitterion <-> beta-alanine zwitterion + pyruvate in the intracellular. L-Alanine:3-oxopropanoate aminotransferase (EC 2.6.1.18), encoded by HCAG_08375.
- H(+) + malonyl-CoA(5-) + NADPH <-> CoA + 3-oxopropanoate + NADP(+) in the intracellular. 3-oxopropanoate:NADP+ oxidoreductase (CoA-malonylating) (EC 1.2.1.-, 1.2.1.18, 1.2.1.75), encoded by HCAG_06059.
- H(+) + malonyl-CoA(5-) + ADP + phosphate <-> acetyl-CoA(4-) + ATP + bicarbonate in the intracellular. Acetyl-CoA:carbon-dioxide ligase (ADP-forming) (EC 6.4.1.2), encoded by HCAG_07330 or HCAG_07331.
- CoA + NAD(+) + (S)-methylmalonate semialdehyde <-> NADH(2-) + CO(2) + propionyl-CoA(4-) in the intracellular. (S)-Methylmalonate semialdehyde:NAD+ oxidoreductase (CoA-propanoylating) (EC 1.2.1.27), encoded by HCAG_06059.
- H(+) + NADH(2-) + (R)-methylmalonyl-CoA(5-) <-> CoA + NAD(+) + (S)-methylmalonate semialdehyde in the intracellular. 3-Oxopropanoate:NAD+ oxidoreductase (decarboxylating, CoA-acetylating) (EC 1.2.1.18), encoded by HCAG_06059.
- H(+) + AMP + propionyl-CoA(4-) <-> CoA + propanoyl-AMP(1-) in the intracellular. Propionyladenylate:CoA propionyltransferase (EC 6.2.1.1, 6.2.1.17), encoded by HCAG_07419 or HCAG_01606.
- H(+) + ATP + propionate <-> diphosphate(3-) + propanoyl-AMP(1-) in the intracellular. ATP:propanoate adenylyltransferase (EC 2.8.3.1, 6.2.1.1, 6.2.1.17), encoded by HCAG_07419 or HCAG_01606.
- H2O + acryloyl-CoA(4-) <-> 3-hydroxypropanoyl-CoA(4-) in the intracellular. 3-Hydroxypropionyl-CoA hydro-lyase (EC 4.2.1.116, 4.2.1.17), encoded by HCAG_08058.
- (2R,3S)-2-methylcitrate <-> (Z)-but-2-ene-1,2,3-tricarboxylate + H2O in the intracellular. 2-Hydroxybutane-1,2,3-tricarboxylate hydro-lyase (EC 4.2.1.79), encoded by HCAG_05094.
- ATP + propionate <-> propanoyl phosphate + ADP in the intracellular. ATP:propanoate phosphotransferase (EC 2.7.2.1, 2.7.2.15), encoded by HCAG_06615.
- ADP + phosphate + succinyl-CoA(5-) <-> CoA + succinate(2-) + ATP in the intracellular. Succinate:CoA ligase (ADP-forming) (EC 6.2.1.4, 6.2.1.5), encoded by HCAG_01746 or HCAG_07697 or HCAG_08548.
- H(+) + CoA + succinate(2-) + GTP <-> GDP(2-) + phosphate + succinyl-CoA(5-) in the intracellular. Succinate:CoA ligase (GDP-forming) (EC 6.2.1.4), encoded by HCAG_01746 or HCAG_07697 or HCAG_08548.